Organism: Allium sativum
Source: MapMan bin assignment (PLAZA 5.0)

Genes assigned to this bin (4):
Asa4G05876, Asa4G06141, Asa6G02587, Asa8G05735

MapMan bin: Cell wall organisation > sporopollenin > biosynthesis > tetraketide alpha-pyrone reductase (TKPR)
Identifier: 21.8.1.6
Parent bin: Cell wall organisation > sporopollenin > biosynthesis
